Coenzyme metabolism > FMN/FAD biosynthesis > bifunctional GTP cyclohydrolase II (RibA) and DHBP synthase (RibB)
Chenopodium quinoa, MapMan bin assignment (MapMan store resource 546)

Identifier: 7.10.3
Parent bin: Coenzyme metabolism > FMN/FAD biosynthesis

Genes assigned to this bin (2):
- aur62013165-ra
- aur62010165-ra
